Nitrate reduction (denitrification) in Tabrizicola oligotrophica

Class: Nitrogen metabolism. Proteins placed by automatic annotation (unreviewed entries).

Sub-pathway: dinitrogen from nitrate
Step 4 of 4: nitrous-oxide reductase (EC 1.7.2.4). Genes: nosZ (G4Z14_07275, A0A6M0QRP1)
  N2 + 2 Fe(III)-[cytochrome c] + H2O = nitrous oxide + 2 Fe(II)-[cytochrome c] + 2 H(+) [RHEA:43108]
